NAD biosynthesis in Isoptericola variabilis 225

Genome GCF_000215105.1 (Actinomycetota); 7 of 9 orthologous groups present.

- NadB, Aspartate oxidase (COG0029; EC 1.4.3.16): ISOVA_RS13315 (WP_013839740.1, 564 aa)
  L-aspartate + O2 = iminosuccinate + H2O2
- NadA, Quinolinate synthase (COG0379; EC 2.5.1.72): ISOVA_RS09250 (WP_221927859.1, 397 aa)
  iminosuccinate + dihydroxyacetone phosphate = quinolinate + phosphate + 2 H2O + H(+)
- NadC, Nicotinate-nucleotide pyrophosphorylase (COG0157; EC 2.4.2.19): ISOVA_RS13310 (WP_233275905.1, 313 aa)
  nicotinate beta-D-ribonucleotide + CO2 + diphosphate = quinolinate + 5-phospho-alpha-D-ribose 1-diphosphate + 2 H(+)
- PncB, Nicotinate phosphoribosyltransferase (COG1488; EC 6.3.4.21): ISOVA_RS05145 (WP_143762063.1, 476 aa)
  5-phospho-alpha-D-ribose 1-diphosphate + nicotinate + ATP + H2O = nicotinate beta-D-ribonucleotide + ADP + phosphate + diphosphate
- NadD, Nicotinate mononucleotide adenylyltransferase (COG1057; EC 2.7.7.18): ISOVA_RS10380 (WP_081474856.1, 201 aa)
  nicotinate beta-D-ribonucleotide + ATP + H(+) = deamido-NAD(+) + diphosphate
- NadE, NAD+ synthase (COG0171; EC 6.3.1.5): ISOVA_RS14580 (WP_013839962.1, 683 aa)
  deamido-NAD(+) + NH4(+) + ATP = AMP + diphosphate + NAD(+) + H(+)
- PncC, Nicotinamide mononucleotide deamidase (COG1546; EC 3.5.1.42): ISOVA_RS06245 (WP_013838401.1, 154 aa)
  beta-nicotinamide D-ribonucleotide + H2O = nicotinate beta-D-ribonucleotide + NH4(+)
Not found in this genome: NadR (COG1056), NadR3 (COG3172)
